Pathway: Other glycan degradation - Niallia taxi
KEGG pathway ntx00511
Organism: Niallia taxi (Prokaryotes > Bacteria > Bacilli > Niallia)
The steps and any description are KEGG's general ones. This genome's genes are matched to them by orthology.
Class: Metabolism > Glycan biosynthesis and metabolism

Genes
NQZ71_10365: DUF4981 domain-containing protein [K01190; EC 3.2.1.23]
NQZ71_11865: beta-galactosidase [K01190; EC 3.2.1.23]
NQZ71_24680: beta-N-acetylhexosaminidase [K12373; EC 3.2.1.52]
NQZ71_24665: alpha-mannosidase [K01191; EC 3.2.1.24]
NQZ71_24685: alpha-mannosidase [K01191; EC 3.2.1.24]
NQZ71_24775: alpha-mannosidase [K01191; EC 3.2.1.24]
NQZ71_24875: beta-1,6-glucanase [K01201; EC 3.2.1.45]
